# Tryptophan metabolism - Parabacteroides johnsonii
KEGG pathway pjo00380
Organism: Parabacteroides johnsonii (Prokaryotes > Bacteria > Bacteroidota > Parabacteroides)
The steps and any description are KEGG's general ones. This genome's genes are matched to them by orthology.
Class: Metabolism > Amino acid metabolism

Reactions:
* 3-Hydroxyanthranilate => Cinnavalininate. 2 3-Hydroxyanthranilate + 4 Oxygen <=> Cinnavalininate + 2 Superoxide + 2 Hydrogen peroxide + 2 H+ (R02670, EC 1.11.1.6). Catalysed by catalase: LK449_08480.
* 2-Oxoadipate => Glutaryl-CoA. 2-Oxoadipate + CoA + NAD+ <=> Glutaryl-CoA + CO2 + NADH + H+ (R01933, EC 1.2.1.-). Catalysed by dihydrolipoyl dehydrogenase: lpdA (LK449_08110), lpdA (LK449_16765); 2-oxoglutarate dehydrogenase E2 component (dihydrolipoamide succinyltransferase): LK449_08120.
